# Solute transport > carrier-mediated transport > CPA superfamily > CPA-2 family > proton:monovalent cation antiporter (CHX)

Organism: Daucus carota
Source: MapMan bin assignment (PLAZA 5.0)

Genes assigned to this bin (23):
DCAR_005014, DCAR_005707, DCAR_006855, DCAR_007346, DCAR_008528, DCAR_010131, DCAR_010252, DCAR_010485, DCAR_011865, DCAR_012272, DCAR_012797, DCAR_014046, DCAR_014839, DCAR_022383, DCAR_024799, DCAR_024954, DCAR_027082, DCAR_027745, DCAR_027746, DCAR_028252, DCAR_028887, DCAR_029540, DCAR_030414

Identifier: 24.2.8.2.1
Parent bin: Solute transport > carrier-mediated transport > CPA superfamily > CPA-2 family
